Glutamate biosynthesis V

Organism: Lolium perenne
Source: Plant Reactome R-LPR-1119420; GO: L-glutamate biosynthetic process (GO:0097054)

Inferred computationally, by protein orthology, from the curated rice pathway; names of forms and residue numbers follow that pathway's proteins.

Part of: Amino acid biosynthesis

Steps:

(1) L-glutamine+2-oxaloglutarate+ 2 reduced ferredoxins->2 L-glutamate+2 oxidized ferredoxins
Inputs: 2 a reduced ferredoxin + L-Gln + 2OG
Outputs: 2 L-Glu + 2 an oxidized ferredoxin
Location: plastid stroma
Catalysed by: KYUSg_chr2.6003, glutamate synthase (ferredoxin) activity (EC 1.4.7.1)
Where:
  L-Gln = L-glutamine zwitterion
  2OG = 2-oxoglutarate(2-)
  L-Glu = L-glutamate(1-)
Follows, from another pathway: Formation of L-Gln from L-Glu in cytosol (in Glutamine biosynthesis I)

Genes (1): KYUSg_chr2.6003